Organism: Pantoea conspicua. Proteins placed by automatic annotation (unreviewed entries).

Sub-pathway: (S)-malate from isocitrate
Step 2 of 2: malate synthase (EC 2.3.3.9). Genes: HA41_19055 (A0A1X1BQG0)
  glyoxylate + acetyl-CoA + H2O = (S)-malate + CoA + H(+) [RHEA:18181]

Pathway: glyoxylate cycle (carbohydrate metabolism) in Pantoea conspicua.
